MapMan bin: Cytoskeleton organisation > microtubular network
Species: Actinidia chinensis
Database: MapMan bin assignment (PLAZA 5.0)
Identifier: 20.1
Parent bin: Cytoskeleton organisation
Child terms with annotated genes: Cytoskeleton organisation > microtubular network > alpha-beta-Tubulin heterodimer (13); Cytoskeleton organisation > microtubular network > microtubule Tubulin heterodimer formation (26); Cytoskeleton organisation > microtubular network > Kinesin microtubule-based motor protein activities (79); Cytoskeleton organisation > microtubular network > microtubule dynamics (40)

Cytoskeleton organisation > microtubular network > alpha-beta-Tubulin heterodimer (13):
- Actinidia00899
- Actinidia02010
- Actinidia02443
- Actinidia02713
- Actinidia05481
- Actinidia14557
- Actinidia16246
- Actinidia17541
- Actinidia28001
- Actinidia29641
- Actinidia36018
- Actinidia38608
- Actinidia39349

Cytoskeleton organisation > microtubular network > microtubule Tubulin heterodimer formation (26):
- Actinidia01490
- Actinidia02270
- Actinidia02910
- Actinidia03540
- Actinidia05484
- Actinidia05827
- Actinidia06798
- Actinidia10802
- Actinidia12896
- Actinidia14375
- Actinidia16950
- Actinidia18423
- Actinidia20198
- Actinidia20826
- Actinidia22602
- Actinidia24361
- Actinidia24373
- Actinidia26270
- Actinidia32317
- Actinidia34548
- Actinidia35345
- Actinidia35791
- Actinidia36165
- Actinidia38310
- Actinidia38434
- Actinidia39171

Cytoskeleton organisation > microtubular network > Kinesin microtubule-based motor protein activities (79):
Actinidia00016 Actinidia00842 Actinidia01088 Actinidia01477 Actinidia02073 Actinidia02245 Actinidia03655 Actinidia03656 Actinidia05038 Actinidia05129 Actinidia05245 Actinidia05414 Actinidia05755 Actinidia06349 Actinidia06505 Actinidia06738 Actinidia07086 Actinidia07919 Actinidia08983 Actinidia09265 Actinidia09418 Actinidia09957 Actinidia10275 Actinidia10702 Actinidia11355
Actinidia11938 Actinidia12271 Actinidia12332 Actinidia13835 Actinidia15233 Actinidia15391 Actinidia16225 Actinidia16839 Actinidia17134 Actinidia17233 Actinidia17461 Actinidia18922 Actinidia18950 Actinidia19242 Actinidia19618 Actinidia19758 Actinidia19806 Actinidia20594 Actinidia20820 Actinidia21428 Actinidia22061 Actinidia22458 Actinidia22652 Actinidia22799 Actinidia23633
Actinidia24644 Actinidia25312 Actinidia25887 Actinidia26467 Actinidia26775 Actinidia27381 Actinidia27427 Actinidia27857 Actinidia27860 Actinidia29186 Actinidia29631 Actinidia29659 Actinidia30256 Actinidia31262 Actinidia31421 Actinidia32417 Actinidia33751 Actinidia34130 Actinidia35070 Actinidia35097 Actinidia35312 Actinidia35538 Actinidia35800 Actinidia36392 Actinidia37269
Actinidia37937 Actinidia39618 Actinidia39829 Actinidia40278

Cytoskeleton organisation > microtubular network > microtubule dynamics (40):
- Actinidia00375
- Actinidia02621
- Actinidia03811
- Actinidia03969
- Actinidia04476
- Actinidia04906
- Actinidia05271
- Actinidia05949
- Actinidia07950
- Actinidia09400
- Actinidia12021
- Actinidia13106
- Actinidia13235
- Actinidia13509
- Actinidia14604
- Actinidia14972
- Actinidia14992
- Actinidia15046
- Actinidia15132
- Actinidia16461
- Actinidia16515
- Actinidia16809
- Actinidia17462
- Actinidia18426
- Actinidia18980
- Actinidia19043
- Actinidia20336
- Actinidia21587
- Actinidia21808
- Actinidia22345
- Actinidia24447
- Actinidia27087
- Actinidia34579
- Actinidia35329
- Actinidia36154
- Actinidia36465
- Actinidia36668
- Actinidia37771
- Actinidia38248
- Actinidia40084
